One subsystem of Gut microbiome atlas model msp_0290, a genome-scale metabolic model of Anaeromassilibacillus sp. Marseille-P3876 (metagenomic species pangenome msp_0290): 17 reactions.
The model file names no subsystems; reactions are grouped by the subsystem or pathway that their identifiers have in BiGG, VMH, KEGG or MetaCyc, so a group may be only a fragment of its pathway.

1. (R)-Mevalonate:NAD+ oxidoreductase (CoA-acetylating), EC 1.1.1.88
   2 NAD + CoA + Mevalonic acid <-> 2 NADH + 2 H+ + HMG-CoA  (cytosol)

2. ATP:(R)-mevalonate 5-phosphotransferase, EC 2.7.1.36
   ATP + Mevalonic acid -> ADP + 5-phosphomevalonate  (cytosol)

3. ATP:(R)-5-phosphomevalonate phosphotransferase, EC 2.7.4.2
   ATP + 5-phosphomevalonate <-> ADP + 5-diphosphomevalonate  (cytosol)

4. ATP:(R)-5-diphosphomevalonate carboxy-lyase (dehydrating), EC 4.1.1.33
   ATP + 5-diphosphomevalonate -> ADP + Phosphate + CO2 + Isopentenyldiphosphate  (cytosol)

5. Isopentenyl-diphosphate delta3-delta2-isomerase, EC 5.3.3.2
   Isopentenyldiphosphate <-> DMAPP  (cytosol)

6. Dimethylallyl-diphosphate:isopentenyl-diphosphate, EC 2.5.1.1, 2.5.1.10, 2.5.1.29
   Isopentenyldiphosphate + DMAPP -> PPi + Geranyldiphosphate  (cytosol)

7. Geranyl-diphosphate:isopentenyl-diphosphate geranyltrans-transferase, EC 2.5.1.1, 2.5.1.10, 2.5.1.29
   Isopentenyldiphosphate + Geranyldiphosphate -> PPi + Farnesyldiphosphate  (cytosol)

8. trans,trans-Farnesyl-diphosphate:isopentenyl-diphosphate, EC 2.5.1.29
   Isopentenyldiphosphate + Farnesyldiphosphate -> PPi + Geranylgeranyl diphosphate  (cytosol)

9. decaprenyl synthase, EC 2.5.1.91
   7 Isopentenyldiphosphate + Farnesyldiphosphate -> 7 PPi + all trans Decaprenyl diphosphate  (cytosol)

10. di-trans,poly-cis-Decaprenyl-diphosphate:isopentenyl-diphosphate, EC 2.5.1.31
   7 Isopentenyldiphosphate + trans,trans,cis-Geranylgeranyl diphosphate -> 7 PPi + Bactoprenyl diphosphate  (cytosol)

11. CTP: 2-C-Methyl-D-erythritol 4-phosphate cytidylyltransferase, EC 2.7.7.60
   CTP + 2-C-methyl-D-erythritol4-phosphate <-> PPi + 4--cytidine5-diphospho-2-C-methyl-D-erythritol  (cytosol)

12. ATP: 4-(Cytidine 5'-diphospho)-2-C-methyl-D-erythritol, EC 2.7.1.148
   ATP + 4--cytidine5-diphospho-2-C-methyl-D-erythritol <-> ADP + 2-phospho-4--cytidine5-diphospho-2-C-methyl-D-erythritol  (cytosol)

13. 2-Phospho-4-(cytidine 5'-diphospho)-2-C-methyl-D-erythritol, EC 4.6.1.12
   CMP + 2-C-methyl-D-erythritol2-4-cyclodiphosphate -> 2-phospho-4--cytidine5-diphospho-2-C-methyl-D-erythritol  (cytosol)

14. 1-Deoxy-D-xylulose-5-phosphate isomeroreductase, EC 1.1.1.267
   NADP + 2-C-methyl-D-erythritol4-phosphate <-> NADPH + H+ + 1-deoxy-D-xylulose5-phosphate  (cytosol)

15. (E)-4-hydroxy-3-methylbut-2-en-1-yl-diphosphate:oxidized ferredoxinoxidoreductase (hydrating), EC 1.17.7.1
   2-C-methyl-D-erythritol2-4-cyclodiphosphate + 2 Reducedferredoxin <-> H2O + 1-Hydroxy-2-methyl-2-butenyl 4-diphosphate + 2 Oxidizedferredoxin  (cytosol)

16. isopentenyl-diphosphate:NAD(P)+ oxidoreductase, EC 1.17.1.2
   NADPH + H+ + 1-Hydroxy-2-methyl-2-butenyl 4-diphosphate -> H2O + NADP + Isopentenyldiphosphate  (cytosol)

17. 1-hydroxy-2-methyl-2-(E)-butenyl 4-diphosphate reductase (dmpp), EC 1.17.1.2
   NADH + H+ + 1-Hydroxy-2-methyl-2-butenyl 4-diphosphate -> H2O + NAD + DMAPP  (cytosol)

Subsystem: Terpenoid backbone biosynthesis